# COL1A1
Organism: Canis lupus familiaris
Protein name: Collagen alpha-1(I) chain

Receptors in cell-cell communication lists:
- CD44 (CD44 antigen (Fragment)): listed by ConnectomeDB2025; inferred from the human pair; PMID 1730778
- DDR1: listed by ConnectomeDB2025; inferred from the human pair; PMID 16440311, 9659899, 9659900
- DDR2: listed by ConnectomeDB2025; inferred from the human pair; PMID 12611880, 9659899, 9659900
- GP6: listed by ConnectomeDB2025; inferred from the human pair; PMID 10961879
- ITGA1: listed by ConnectomeDB2025; inferred from the human pair; PMID 16043429
- ITGA11: listed by ConnectomeDB2025; inferred from the human pair; PMID 10464311
- ITGA2: listed by ConnectomeDB2025; inferred from the human pair; PMID 16043429, 33026975, 7688313
- ITGAV: listed by ConnectomeDB2025; inferred from the human pair; PMID 1693626
- ITGB1: listed by ConnectomeDB2025; inferred from the human pair; PMID 10464311, 31987794
- LAIR1: listed by ConnectomeDB2025; inferred from the human pair; PMID 16754721
- OSCAR: listed by ConnectomeDB2025; inferred from the human pair; PMID 21841309